Glycogen biosynthesis in Methylocapsa palsarum

Class: Glycan biosynthesis. Proteins placed by automatic annotation (unreviewed entries).

Member: glucose-1-phosphate adenylyltransferase (EC 2.7.7.27). Genes: glgC (SAMN05444581_10373, A0A1I3XES3)
  alpha-D-glucose 1-phosphate + ATP + H(+) = ADP-alpha-D-glucose + diphosphate [RHEA:12120]
Member: starch synthase (EC 2.4.1.21). Genes: glgA (SAMN05444581_10374, A0A1I3XEN9)
  [(1->4)-alpha-D-glucosyl](n) + ADP-alpha-D-glucose = [(1->4)-alpha-D-glucosyl](n+1) + ADP + H(+) [RHEA:18189]
Other members. Genes: glgB (SAMN05444581_10372, A0A1I3XEL1)
